Metabolic network rhea_PHANO of Phaeosphaeria nodorum (strain SN15 / ATCC MYA-4574 / FGSC 10173) (Glume blotch fungus) (Parastagonospora nodorum): one group of reactions.

- kynurenine 3-monooxygenase: NADP(+) + 3-hydroxy-L-kynurenine + H2O <=> NADPH + H(+) + L-kynurenine + O2 [generic compartment 1]. Genes: SNOG_00713
- deoxyhypusine monooxygenase: [eIF5A protein]-deoxyhypusine + AH2 + O2 <=> [eIF5A protein]-hypusine + A + H2O [generic compartment 1]. Genes: SNOG_08746

Group: Oxidoreductases: acting on paired donors, with incorporation or reduction of molecular oxygen. The oxygen incorporated need not be derived from O2 (EC 1.14)
